Organism: Thermotoga petrophila RKU-10. Proteins placed by automatic annotation (unreviewed entries).

Sub-pathway: 2-hydroxy-3-oxobutyl phosphate from D-ribulose 5-phosphate
Step 1 of 1: 3,4-dihydroxy-2-butanone-4-phosphate synthase (EC 4.1.99.12); GTP cyclohydrolase II (EC 3.5.4.25). Genes: ribBA (Tnap_1001, D2C803)
  D-ribulose 5-phosphate = (2S)-2-hydroxy-3-oxobutyl phosphate + formate + H(+) [RHEA:18457]
  GTP + 4 H2O = 2,5-diamino-6-hydroxy-4-(5-phosphoribosylamino)-pyrimidine + formate + 2 phosphate + 3 H(+) [RHEA:23704]

Sub-pathway: 5-amino-6-(D-ribitylamino)uracil from GTP
Step 2 of 4: diaminohydroxyphosphoribosylaminopyrimidine deaminase (EC 3.5.4.26); 5-amino-6-(5-phosphoribosylamino)uracil reductase (EC 1.1.1.193). Genes: Tnap_0999 (D2C801)
  2,5-diamino-6-hydroxy-4-(5-phosphoribosylamino)-pyrimidine + H2O + H(+) = 5-amino-6-(5-phospho-D-ribosylamino)uracil + NH4(+) [RHEA:21868]
  5-amino-6-(5-phospho-D-ribitylamino)uracil + NADP(+) = 5-amino-6-(5-phospho-D-ribosylamino)uracil + NADPH + H(+) [RHEA:17845]

Sub-pathway: riboflavin from 2-hydroxy-3-oxobutyl phosphate and 5-amino-6-(D-ribitylamino)uracil
Step 1 of 2: 6,7-dimethyl-8-ribityllumazine synthase (EC 2.5.1.78). Genes: ribH (Tnap_1002, D2C804)
  (2S)-2-hydroxy-3-oxobutyl phosphate + 5-amino-6-(D-ribitylamino)uracil = 6,7-dimethyl-8-(1-D-ribityl)lumazine + phosphate + 2 H2O + H(+) [RHEA:26152]

Pathway: riboflavin biosynthesis (cofactor biosynthesis) in Thermotoga petrophila RKU-10.
